Cell cycle organisation > cell cycle control > regulation > regulatory kinase (WEE1)
Chara braunii, MapMan bin assignment (PLAZA 5.0)

Identifier: 13.1.2.4
Parent bin: Cell cycle organisation > cell cycle control > regulation

Genes assigned to this bin (1):
- CBR_g44348
